Organism: Ancylobacter pratisalsi. Proteins placed by automatic annotation (unreviewed entries).

Sub-pathway: L-tryptophan from chorismate
Step 1 of 5: anthranilate synthase (EC 4.1.3.27). Genes: trpE (G3A50_19770, A0A6P1YVV6)
  chorismate + L-glutamine = anthranilate + pyruvate + L-glutamate + H(+) [RHEA:21732]
Step 2 of 5: anthranilate phosphoribosyltransferase (EC 2.4.2.18). Genes: trpD (G3A50_19760, A0A6P1YRF4)
  N-(5-phospho-beta-D-ribosyl)anthranilate + diphosphate = 5-phospho-alpha-D-ribose 1-diphosphate + anthranilate [RHEA:11768]
Step 3 of 5: phosphoribosylanthranilate isomerase (EC 5.3.1.24). Genes: trpF (G3A50_09485, A0A6P1YLA6)
  N-(5-phospho-beta-D-ribosyl)anthranilate = 1-(2-carboxyphenylamino)-1-deoxy-D-ribulose 5-phosphate [RHEA:21540]
Step 4 of 5: indole-3-glycerol-phosphate synthase (EC 4.1.1.48). Genes: trpC (G3A50_19755, A0A6P1YSD0)
  1-(2-carboxyphenylamino)-1-deoxy-D-ribulose 5-phosphate + H(+) = (1S,2R)-1-C-(indol-3-yl)glycerol 3-phosphate + CO2 + H2O [RHEA:23476]
Step 5 of 5: tryptophan synthase (EC 4.2.1.20). Genes: trpA (G3A50_09495, A0A6P1YKI7), trpB (G3A50_09490, A0A6P1YMJ9)
  (1S,2R)-1-C-(indol-3-yl)glycerol 3-phosphate + L-serine = D-glyceraldehyde 3-phosphate + L-tryptophan + H2O [RHEA:10532]

Pathway: L-tryptophan biosynthesis (amino-acid biosynthesis) in Ancylobacter pratisalsi.
